Organism: Secale cereale
Source: MapMan bin assignment (PLAZA 5.0)

Genes assigned to this bin (2):
- GWHGASIY028706
- GWHGASIY026672

MapMan bin: Vesicle trafficking > Golgi-ER retrograde trafficking > protein cargo receptor activities > cargo receptor (ERV-B)
Identifier: 22.2.2.2
Parent bin: Vesicle trafficking > Golgi-ER retrograde trafficking > protein cargo receptor activities
